XMP biosynthesis via de novo pathway in Sulfobacillus harzensis

Class: Purine metabolism. Proteins placed by automatic annotation (unreviewed entries).

Sub-pathway: XMP from IMP
Step 1 of 1: IMP dehydrogenase (EC 1.1.1.205). Genes: guaB (HIJ39_20540, A0A7Y0LA60)
  IMP + NAD(+) + H2O = XMP + NADH + H(+) [RHEA:11708]
